# RNA processing > pre-mRNA splicing > U2-type-intron-specific major spliceosome > U4/U6 small nuclear ribonucleoprotein particle (snRNP) > protein factor (PRPF31)

Organism: Lotus japonicus
Source: MapMan bin assignment (PLAZA 5.0)

Genes assigned to this bin (1):
- Lj1g0003905

Identifier: 16.2.1.3.3
Parent bin: RNA processing > pre-mRNA splicing > U2-type-intron-specific major spliceosome > U4/U6 small nuclear ribonucleoprotein particle (snRNP)
